EMBL GEMs Streptomyces virginiae NRRL ISP 5094: Central Metabolism
Organism: Streptomyces virginiae NRRL ISP 5094
6 reactions and 11 genes.
The model file names no subsystems; reactions are grouped by the subsystem or pathway that their identifiers have in BiGG, VMH, KEGG or MetaCyc, so a group may be only a fragment of its pathway.

1. Fumarate reductase / succinate dehydrogenase (irreversible) (periplasmic, membrane potential dissipating)
   Menaquinone 8 [cytosol] + Succinate [cytosol] + 2 H+ [periplasm] -> Fumarate [cytosol] + 2 H+ [cytosol] + Menaquinol 8 [cytosol]
   Genes: WP_030820973.1 and WP_030820976.1 and WP_030820978.1

2. Glycerol-3-phosphate dehydrogenase (FAD), EC 1.1.99.5
   FAD + Glycerol 3-phosphate -> Dihydroxyacetone phosphate + FADH2  (cytosol)
   Genes: WP_030833336.1

3. Gamma-hydroxybutyrate dehydrogenase (NADPH), EC 1.1.1.-, 1.1.1.
   H+ + NADPH + Succinic semialdehyde <-> Gamma-hydroxybutyrate + NADP+  (cytosol)
   Genes: WP_030819451.1

4. Isobutyryl-CoA mutase, EC 5.4.99.13
   Butanoyl-CoA <-> Isobutyryl-CoA  (cytosol)
   Genes: icmB [WP_030659469_1] and WP_030822782.1

5. Inositol 2-dehydrogenase, EC 1.1.1.18
   Myo-Inositol + NAD+ -> H+ + NADH + 2-Inosose  (cytosol)
   Genes: WP_030819014.1 or WP_030822425.1 or WP_078905988.1

6. Pyruvate,phosphate dikinase., EC 2.7.9.1
   ATP + Phosphate + Pyruvate -> AMP + H+ + Phosphoenolpyruvate + Diphosphate  (cytosol)
   Genes: WP_030894753.1